L-lysine biosynthesis via DAP pathway in Aeromonas salmonicida subsp. pectinolytica 34mel

Class: Amino-acid biosynthesis. Proteins placed by automatic annotation (unreviewed entries).

Sub-pathway: (S)-tetrahydrodipicolinate from L-aspartate
Step 1 of 4: aspartate kinase (EC 2.7.2.4). Genes: lysC2 (Asalp_05340, T0PKB3), lysC1 (Asalp_19550, T0QN79)
  L-aspartate + ATP = 4-phospho-L-aspartate + ADP [RHEA:23776]
Step 1 of 4: aspartate kinase (EC 2.7.2.4); homoserine dehydrogenase (EC 1.1.1.3). Genes: thrA (Asalp_14670, T0R0H7)
  L-aspartate + ATP = 4-phospho-L-aspartate + ADP [RHEA:23776]
  L-homoserine + NAD(+) = L-aspartate 4-semialdehyde + NADH + H(+) [RHEA:15757]
  L-homoserine + NADP(+) = L-aspartate 4-semialdehyde + NADPH + H(+) [RHEA:15761]
Step 1 of 4: aspartate kinase (EC 2.7.2.4); homoserine dehydrogenase (EC 1.1.1.3). Genes: metL (Asalp_05160, T0PBQ5)
  L-aspartate + ATP = 4-phospho-L-aspartate + ADP [RHEA:23776]
  L-homoserine + NADP(+) = L-aspartate 4-semialdehyde + NADPH + H(+) [RHEA:15761]
  L-homoserine + NAD(+) = L-aspartate 4-semialdehyde + NADH + H(+) [RHEA:15757]
Step 2 of 4: aspartate-semialdehyde dehydrogenase (EC 1.2.1.11). Genes: asd2 (Asalp_21090, T0P6U1), asd1 (Asalp_22800, T0QMA9)
  L-aspartate 4-semialdehyde + phosphate + NADP(+) = 4-phospho-L-aspartate + NADPH + H(+) [RHEA:24284]
Step 3 of 4: 4-hydroxy-tetrahydrodipicolinate synthase (EC 4.3.3.7). Genes: dapA2 (Asalp_39700, T0PE40), dapA1 (Asalp_10720, T0QRD1)
  L-aspartate 4-semialdehyde + pyruvate = (2S,4S)-4-hydroxy-2,3,4,5-tetrahydrodipicolinate + H2O + H(+) [RHEA:34171]
Step 4 of 4: 4-hydroxy-tetrahydrodipicolinate reductase (EC 1.17.1.8). Genes: dapB (Asalp_30870, T0PI31)
  (S)-2,3,4,5-tetrahydrodipicolinate + NAD(+) + H2O = (2S,4S)-4-hydroxy-2,3,4,5-tetrahydrodipicolinate + NADH + H(+) [RHEA:35323]
  (S)-2,3,4,5-tetrahydrodipicolinate + NADP(+) + H2O = (2S,4S)-4-hydroxy-2,3,4,5-tetrahydrodipicolinate + NADPH + H(+) [RHEA:35331]

Sub-pathway: LL-2,6-diaminopimelate from (S)-tetrahydrodipicolinate (succinylase route)
Step 1 of 3: 2,3,4,5-tetrahydropyridine-2,6-dicarboxylate N-succinyltransferase (EC 2.3.1.117). Genes: dapD (Asalp_13270, T0QYG4)
  (S)-2,3,4,5-tetrahydrodipicolinate + succinyl-CoA + H2O = (S)-2-succinylamino-6-oxoheptanedioate + CoA [RHEA:17325]
Step 3 of 3: succinyl-diaminopimelate desuccinylase (EC 3.5.1.18). Genes: dapE (Asalp_16330, T0PU59)
  N-succinyl-(2S,6S)-2,6-diaminopimelate + H2O = (2S,6S)-2,6-diaminopimelate + succinate [RHEA:22608]

Sub-pathway: DL-2,6-diaminopimelate from LL-2,6-diaminopimelate
Step 1 of 1: diaminopimelate epimerase (EC 5.1.1.7). Genes: dapF (Asalp_03940, A0A2D1QBP2)
  (2S,6S)-2,6-diaminopimelate = meso-2,6-diaminopimelate [RHEA:15393]

Sub-pathway: L-lysine from DL-2,6-diaminopimelate
Step 1 of 1: diaminopimelate decarboxylase (EC 4.1.1.20). Genes: lysA (Asalp_03930, T0PLY9)
  meso-2,6-diaminopimelate + H(+) = L-lysine + CO2 [RHEA:15101]
